MapMan bin: RNA biosynthesis > transcriptional regulation > transcriptional repression > LEUNIG-SEUSS repressor complex > component LUG/LUH
Species: Setaria italica
Database: MapMan bin assignment (PLAZA 5.0)
Identifier: 15.5.51.6.1
Parent bin: RNA biosynthesis > transcriptional regulation > transcriptional repression > LEUNIG-SEUSS repressor complex

Genes assigned to this bin (7):
- Seita.1G362300
- Seita.5G125300
- Seita.5G220000
- Seita.5G220100
- Seita.5G220300
- Seita.9G002000
- Seita.9G573200
